Organism: Allobranchiibius GilTou73, genome GCF_021391335.1 (Actinomycetota); 3 of 5 orthologous groups of one pathway present.

- XapA, Purine nucleoside phosphorylase (COG0005; EC 2.4.2.1): LVQ62_RS00290 (WP_233763529.1, 279 aa), LVQ62_RS08285 (WP_233767372.1, 277 aa)
  (1) a purine D-ribonucleoside + phosphate = a purine nucleobase + alpha-D-ribose 1-phosphate. (2) a purine 2'-deoxy-D-ribonucleoside + phosphate = a purine nucleobase + 2-deoxy-alpha-D-ribose 1-phosphate
- Apt, Adenine/guanine phosphoribosyltransferases (COG0503; EC 2.4.2.7): LVQ62_RS13155 (WP_233762225.1, 178 aa)
  AMP + diphosphate = 5-phospho-alpha-D-ribose 1-diphosphate + adenine
- HptA, Hypoxanthine-guanine phosphoribosyltransferase (COG0634; EC 2.4.2.8): LVQ62_RS01125 (WP_179478744.1, 183 aa)
  IMP + diphosphate = hypoxanthine + 5-phospho-alpha-D-ribose 1-diphosphate
Not found in this genome: DeoD (COG0813), Hpt1 (COG2236)

Pathway or system: Purine salvage.
